Organism: Oryza alta
Source: MapMan bin assignment (PLAZA 5.0)

Exocyst complex recruiting factor (6):
GWHGAZTO010646, GWHGAZTO013868, GWHGAZTO044072, GWHGAZTO062820, GWHGAZTO065777, GWHGAZTO091589

Regulatory protein (16):
GWHGAZTO022446, GWHGAZTO000804, GWHGAZTO071028, GWHGAZTO062453, GWHGAZTO013438, GWHGAZTO031120, GWHGAZTO052963, GWHGAZTO044546, GWHGAZTO096162, GWHGAZTO065427, GWHGAZTO098699, GWHGAZTO052290, GWHGAZTO041566, GWHGAZTO010215, GWHGAZTO092341, GWHGAZTO049568

Regulatory protein (1):
GWHGAZTO085200

MapMan bin: Cytoskeleton organisation > microtubular network > microtubule dynamics > cortical microtubule organisation
Identifier: 20.1.5.4
Parent bin: Cytoskeleton organisation > microtubular network > microtubule dynamics
Child terms with annotated genes: Cytoskeleton organisation > microtubular network > microtubule dynamics > cortical microtubule organisation > Exocyst complex recruiting factor (VETH) (6); Cytoskeleton organisation > microtubular network > microtubule dynamics > cortical microtubule organisation > regulatory protein (CORD) (16); Cytoskeleton organisation > microtubular network > microtubule dynamics > cortical microtubule organisation > regulatory protein (IPGA) (1)
